Organism: Mus musculus (translated from human by orthology)

Regulation collected from pathway and interaction resources:
E2f4 (Transcription factor E2F4) regulates transcription of [this gene product] [HTRIdb; PMID 17531812]
Foxp3 (Forkhead box protein P3) regulates transcription of [this gene product] [HTRIdb; PMID 20554955]
Binding partners, no direction known: Nip7 [HPRD, Lit-BM-17; PMID 14660641]; Rraga [HPRD, Lit-BM-17; PMID 14660641]; Rragc [HPRD, SPIKE; PMID 14660641, 16713569]

Target: Nol8
Identifier: Q3UHX0
Protein name: Nucleolar protein 8